Organism: Rattus norvegicus (translated from human by orthology)

Regulation collected from pathway and interaction resources:
1. A6I6F4 activates [this gene product] [HINT, InnateDB, IntAct, KEGG, SPIKE; PMID 20562859, 21062745, 22493499, 33961781, 34386498, 35271311, 22423967]
2. Signalling regulators without a cited paper, each inhibits [this gene product]: Rubcnl [KEGG-MEDICUS]
3. A0A0G2JSI8 regulates transcription of [this gene product] [HTRIdb; PMID 20610535]
4. Foxp3 regulates transcription of [this gene product] [HTRIdb; PMID 20554955]
5. Binding partners, no direction known: Egfr [HINT, IntAct; PMID 24034250, 25594178, 35512704]

Target: Rubcn
Identifier: A0A0G2K687